Organism: Rattus norvegicus (translated from human by orthology)

Regulation collected from pathway and interaction resources:
1. E2f4 regulates transcription of [this gene product] [HTRIdb; PMID 17531812]
2. Binding partners, no direction known: A6J690 [HPRD, SPIKE; PMID 16713569]

Target: Atp5mk
Identifier: Q9JJW3
Protein name: ATP synthase F(0) complex subunit k, mitochondrial